AGORA2 Selenomonas bovis DSM 23594: NAD metabolism
Organism: Selenomonas bovis DSM 23594
15 reactions and 11 genes.

- L-aspartate + H2O + O2 → Hydrogen peroxide + Ammonium + Oxaloacetate in the cytosol. L-aspartate oxidase (EC 1.4.3.16), encoded by F599_RS0103765.
- L-aspartate + Fumarate → H+ + Iminoaspartate + Succinate in the cytosol. L-aspartate oxidase (EC 1.4.3.16), no gene assigned.
- Dihydroxyacetone phosphate + Iminoaspartate → 2 H2O + phosphate + quinolinate(2-) in the cytosol. quinolinate synthase (EC 4.1.99.-), encoded by F599_RS0103770.
- 2 H+ + 5-Phospho-alpha-D-ribose 1-diphosphate + quinolinate(2-) → CO2 + Nicotinate D-ribonucleotide + Diphosphate in the cytosol. Nicotinate-Nucleotide Diphosphorylase (Carboxylating) (EC 2.4.2.19), encoded by F599_RS0103760.
- ATP + H+ + Nicotinate D-ribonucleotide → Deamino-NAD+ + Diphosphate in the cytosol. Nicotinate-Nucleotide Adenylyltransferase (EC 2.7.7.1, 2.7.7.18), encoded by F599_RS0106625.
- ATP + Deamino-NAD+ + Ammonium → AMP + H+ + NAD+ + Diphosphate in the cytosol. NAD synthase (nh3) (EC 6.3.1.5, 6.3.5.1), encoded by F599_RS13460.
- ATP + Deamino-NAD+ + L-glutamine + H2O → AMP + L-glutamate + H+ + NAD+ + Diphosphate in the cytosol. NAD Synthase (Glutamine-Hydrolysing) (EC 6.3.5.1), encoded by F599_RS13460.
- 5,6-Dimethylbenzimidazole + Nicotinate D-ribonucleotide → N1-(5-Phospho-alpha-D-ribosyl)-5,6-dimethylbenzimidazole + H+ + Nicotinate in the cytosol. Nicotinate-nucleotide dimethylbenzimidazole phosphoribosyltransferase (EC 2.4.2.21), encoded by F599_RS0108010.
- H+ + Nicotinate + 5-Phospho-alpha-D-ribose 1-diphosphate → Nicotinate D-ribonucleotide + Diphosphate in the cytosol. NAPRTase (EC 2.4.2.11), encoded by F599_RS0100070.
- H+ + Nicotinate + alpha-D-Ribose 1-phosphate ⇌ Nicotinate D-ribonucleoside + phosphate in the cytosol. nucleotide phosphatase (EC 2.4.2.1), encoded by F599_RS0106290 or F599_RS0101710.
- L-aspartate + O2 → Hydrogen peroxide + H+ + Iminoaspartate in the cytosol. L-aspartate oxidase (EC 1.4.3.16), encoded by F599_RS0103765.
- ATP + NAD+ → ADP + H+ + NADP+ in the cytosol. NAD Kinase (EC 2.7.1.23), encoded by F599_RS0100145.
- dTTP + NAD+ → dTDP + H+ + NADP+ in the cytosol. NAD kinase (dTTP) (EC 2.7.1.23), encoded by F599_RS0100145.
- phosphate + N-Ribosylnicotinamide ⇌ H+ + Nicotinamide + alpha-D-Ribose 1-phosphate in the cytosol. Purine-Nucleoside Phosphorylase (EC 2.4.2.-, 2.4.2.1), encoded by F599_RS0101710 or F599_RS0106290.
- H2O + Nicotinamide → Nicotinate + Ammonium in the cytosol. nicotinamidase (EC 3.5.1.19), encoded by F599_RS0100340.